A KEGG organism pathway
Organism: Paramecium tetraurelia (Eukaryotes > Protists > Alveolates > Ciliates)
The steps and any description are KEGG's general ones. This genome's genes are matched to them by orthology.

Reaction sequence 1 (genes listed for only part of it)
Step 1: (6Z,9Z,12Z,15Z,18Z,21Z)-Tetracosahexaenoyl-CoA => (2E,6Z,9Z,12Z,15Z,18Z,21Z)-Tetracosaheptaenoyl-CoA. (6Z,9Z,12Z,15Z,18Z,21Z)-Tetracosahexaenoyl-CoA + Oxygen <=> (2E,6Z,9Z,12Z,15Z,18Z,21Z)-Tetracosaheptaenoyl-CoA + Hydrogen peroxide (R07934, EC 1.3.3.6). Catalysed by acyl-CoA oxidase: GSPATT00003865001, GSPATT00006036001, GSPATT00008108001, GSPATT00008387001, GSPATT00008491001, GSPATT00009871001, GSPATT00012079001, GSPATT00012935001, GSPATT00021734001, GSPATT00023280001, GSPATT00024907001, GSPATT00026413001, GSPATT00029604001, GSPATT00030628001, GSPATT00030730001, GSPATT00034456001, GSPATT00039368001.
Step 2: (2E,6Z,9Z,12Z,15Z,18Z,21Z)-Tetracosaheptaenoyl-CoA => (3R,6Z,9Z,12Z,15Z,18Z,21Z)-3-Hydroxytetracosahexaenoyl-CoA. Reaction R07935. No gene is listed for this step.
Step 3: (3R,6Z,9Z,12Z,15Z,18Z,21Z)-3-Hydroxytetracosahexaenoyl-CoA => (6Z,9Z,12Z,15Z,18Z,21Z)-3-Oxotetracosahexaenoyl-CoA. Reaction R07936. No gene is listed for this step.
Step 4: (6Z,9Z,12Z,15Z,18Z,21Z)-3-Oxotetracosahexaenoyl-CoA => (4Z,7Z,10Z,13Z,16Z,19Z)-Docosahexaenoyl-CoA. (4Z,7Z,10Z,13Z,16Z,19Z)-Docosahexaenoyl-CoA + Acetyl-CoA <=> CoA + (6Z,9Z,12Z,15Z,18Z,21Z)-3-Oxotetracosahexaenoyl-CoA (R07937, EC 2.3.1.16, 2.3.1.176). Catalysed by acetyl-CoA acyltransferase 1: GSPATT00023190001, GSPATT00023999001, GSPATT00039675001; sterol carrier protein 2: GSPATT00007456001, GSPATT00019162001.
Step 5: New starting compound: (6Z,9Z,12Z,15Z,18Z)-Tetracosapentaenoyl-CoA => (2E,6Z,9Z,12Z,15Z,18Z)-Tetracosahexaenoyl-CoA. (6Z,9Z,12Z,15Z,18Z)-Tetracosapentaenoyl-CoA + Oxygen <=> (2E,6Z,9Z,12Z,15Z,18Z)-Tetracosahexaenoyl-CoA + Hydrogen peroxide (R07950, EC 1.3.3.6). Catalysed by acyl-CoA oxidase: GSPATT00003865001, GSPATT00006036001, GSPATT00008108001, GSPATT00008387001, GSPATT00008491001, GSPATT00009871001, GSPATT00012079001, GSPATT00012935001, GSPATT00021734001, GSPATT00023280001, GSPATT00024907001, GSPATT00026413001, GSPATT00029604001, GSPATT00030628001, GSPATT00030730001, GSPATT00034456001, GSPATT00039368001.
Step 6: (2E,6Z,9Z,12Z,15Z,18Z)-Tetracosahexaenoyl-CoA => (3R,6Z,9Z,12Z,15Z,18Z)-3-Hydroxytetracosapentaenoyl-CoA. Reaction R07951. No gene is listed for this step.
Step 7: (3R,6Z,9Z,12Z,15Z,18Z)-3-Hydroxytetracosapentaenoyl-CoA => (6Z,9Z,12Z,15Z,18Z)-3-Oxotetracosapentaenoyl-CoA. Reaction R07952. No gene is listed for this step.
Step 8: (6Z,9Z,12Z,15Z,18Z)-3-Oxotetracosapentaenoyl-CoA => (4Z,7Z,10Z,13Z,16Z)-Docosapentaenoyl-CoA. (4Z,7Z,10Z,13Z,16Z)-Docosapentaenoyl-CoA + Acetyl-CoA <=> CoA + (6Z,9Z,12Z,15Z,18Z)-3-Oxotetracosapentaenoyl-CoA (R07953, EC 2.3.1.16, 2.3.1.176). Catalysed by acetyl-CoA acyltransferase 1: GSPATT00023190001, GSPATT00023999001, GSPATT00039675001; sterol carrier protein 2: GSPATT00007456001, GSPATT00019162001.

Further reactions
3-Oxostearoyl-CoA + NADPH + H+ => NADP+ + 3-Hydroxyoctadecanoyl-CoA. 3-Oxostearoyl-CoA + NADPH + H+ <=> 3-Hydroxyoctadecanoyl-CoA + NADP+ (R07759, EC 1.1.1.330). Catalysed by 17beta-estradiol 17-dehydrogenase / very-long-chain 3-oxoacyl-CoA reductase: GSPATT00000149001, GSPATT00000150001, GSPATT00003492001, GSPATT00003493001, GSPATT00006997001, GSPATT00018065001, GSPATT00022842001, GSPATT00028558001, GSPATT00029103001, GSPATT00031681001, GSPATT00033420001, GSPATT00035419001, PTMB.345c, PTMB.346c.
3-Hydroxyoctadecanoyl-CoA => (2E)-Octadecenoyl-CoA. 3-Hydroxyoctadecanoyl-CoA <=> (2E)-Octadecenoyl-CoA + H2O (R07760, EC 4.2.1.134). Catalysed by very-long-chain (3R)-3-hydroxyacyl-CoA dehydratase: GSPATT00009568001.
NADPH + H+ + (2E)-Octadecenoyl-CoA => Stearoyl-CoA. (2E)-Octadecenoyl-CoA + NADPH + H+ <=> Stearoyl-CoA + NADP+ (R07761, EC 1.3.1.93). Catalysed by very-long-chain enoyl-CoA reductase: GSPATT00012181001, GSPATT00013728001.
Stearoyl-CoA => Oleoyl-CoA. Stearoyl-CoA + 2 Ferrocytochrome b5 + Oxygen + 2 H+ <=> Oleoyl-CoA + 2 Ferricytochrome b5 + 2 H2O (R02222, EC 1.14.19.1). Catalysed by stearoyl-CoA desaturase (Delta-9 desaturase): GSPATT00030311001, GSPATT00032951001.
Palmitoyl-CoA => Palmitoleoyl-CoA. Palmitoyl-CoA + 2 Ferrocytochrome b5 + Oxygen + 2 H+ <=> Palmitoleoyl-CoA + 2 Ferricytochrome b5 + 2 H2O (R12173, EC 1.14.19.1). Catalysed by stearoyl-CoA desaturase (Delta-9 desaturase): GSPATT00030311001, GSPATT00032951001.

This pathway is Biosynthesis of unsaturated fatty acids - Paramecium tetraurelia.
KEGG pathway ptm01040
Class: Metabolism > Lipid metabolism
